Phosphatidylglycerol biosynthesis in Pediococcus acidilactici DSM 20284

Class: Phospholipid metabolism. Proteins placed by automatic annotation (unreviewed entries).

Sub-pathway: phosphatidylglycerol from CDP-diacylglycerol
Step 1 of 2: CDP-diacylglycerol--glycerol-3-phosphate 1-phosphatidyltransferase (EC 2.7.8.5). Genes: pgsA (HMPREF0623_0719, E0NFW4)
  a CDP-1,2-diacyl-sn-glycerol + sn-glycerol 3-phosphate = a 1,2-diacyl-sn-glycero-3-phospho-(1'-sn-glycero-3'-phosphate) + CMP + H(+) [RHEA:12593]
